# MAPK signaling pathway - Scleropages formosus (Asian bonytongue) (part 2 of 2)
KEGG pathway sfm04010
Organism: Scleropages formosus (Asian bonytongue) (Eukaryotes > Animals > Fishes > other Teleostei)
Genes are placed on KEGG's reference pathway by orthology. The organism may not use every step.

Genes:
* 108918963: mitogen-activated protein kinase kinase kinase 3-like isoform X1 [K04421; EC 2.7.11.25]
* map3k22 (108927989): mitogen-activated protein kinase kinase kinase 3-like [K04421; EC 2.7.11.25]
* 108937422: mitogen-activated protein kinase kinase kinase 3-like isoform X1 [K04421; EC 2.7.11.25]
* map3k13 (108918254): mitogen-activated protein kinase kinase kinase 13 [K04422; EC 2.7.11.25]
* 108928397: mitogen-activated protein kinase kinase kinase 12 [K04423; EC 2.7.11.25]
* map3k12 (108930454): mitogen-activated protein kinase kinase kinase 12-like [K04423; EC 2.7.11.25]
* 108920378: mitogen-activated protein kinase kinase kinase 20-like [K04424; EC 2.7.11.25]
* map3k20a (108920710): mitogen-activated protein kinase kinase kinase 20 isoform X1 [K04424; EC 2.7.11.25]
* 108919179: mitogen-activated protein kinase kinase kinase 5-like isoform X1 [K04426; EC 2.7.11.25]
* map3k5 (108929292): mitogen-activated protein kinase kinase kinase 5 isoform X1 [K04426; EC 2.7.11.25]
* map3k7 (108929345): mitogen-activated protein kinase kinase kinase 7 isoform X1 [K04427; EC 2.7.11.25]
* map3k4 (108942741): mitogen-activated protein kinase kinase kinase 4 isoform X1 [K04428; EC 2.7.11.25]
* taok1b (108921265): serine\/threonine-protein kinase TAO1 [K04429; EC 2.7.11.1]
* taok3a (108927308): serine\/threonine-protein kinase TAO3 isoform X1 [K04429; EC 2.7.11.1]
* taok1a (108932067): serine\/threonine-protein kinase TAO1-like [K04429; EC 2.7.11.1]
* taok2b (108933009): serine\/threonine-protein kinase TAO2-like isoform X1 [K04429; EC 2.7.11.1]
* taok2a (108941619): serine\/threonine-protein kinase TAO2 isoform X1 [K04429; EC 2.7.11.1]
* 108940146: dual specificity mitogen-activated protein kinase kinase 4 isoform X1 [K04430; EC 2.7.12.2]
* 114909201: dual specificity mitogen-activated protein kinase kinase 4 isoform X1 [K04430; EC 2.7.12.2]
* map2k7 (108939797): dual specificity mitogen-activated protein kinase kinase 7 isoform X1 [K04431; EC 2.7.12.2]
* map2k3 (108923933): dual specificity mitogen-activated protein kinase kinase 3 [K04432; EC 2.7.12.2]
* 108941534: dual specificity mitogen-activated protein kinase kinase 6-like isoform X1 [K04432; EC 2.7.12.2]
* 108922496: dual specificity mitogen-activated protein kinase kinase 6-like [K04433; EC 2.7.12.2]
* map2k6 (108924851): dual specificity mitogen-activated protein kinase kinase 6 [K04433; EC 2.7.12.2]
* mapk8ip1a (108941304): C-Jun-amino-terminal kinase-interacting protein 1 isoform X1 [K04434]
* mapk8ip2 (108921149): C-Jun-amino-terminal kinase-interacting protein 2 isoform X1 [K04435]
* 108936371: C-Jun-amino-terminal kinase-interacting protein 2-like [K04435]
* mapk8ip3 (108923925): C-Jun-amino-terminal kinase-interacting protein 3-like isoform X1 [K04436]
* flna (108918413): filamin-A [K04437]
* 108939278: filamin-A [K04437]
* crkl (108923633): crk-like protein [K04438]
* crk (108933472): adapter molecule crk [K04438]
* arrb2 (108923124): beta-arrestin-2 isoform X1 [K04439]
* arrb1 (108924736): beta-arrestin-1 isoform X1 [K04439]
* arrb1 (108933455): beta-arrestin-1 isoform X1 [K04439]
* 108934373: arrestin red cell-like isoform X1 [K04439]
* mapk8a (108918109): mitogen-activated protein kinase 8 isoform X1 [K04440; EC 2.7.11.24]
* mapk8b (108918907): mitogen-activated protein kinase 8B isoform X1 [K04440; EC 2.7.11.24]
* 108934371: mitogen-activated protein kinase 9-like isoform X1 [K04440; EC 2.7.11.24]
* mapk10 (108935733): mitogen-activated protein kinase 10 isoform X1 [K04440; EC 2.7.11.24]
* mapk9 (108936860): mitogen-activated protein kinase 9-like isoform X1 [K04440; EC 2.7.11.24]
* mapk13 (108928253): mitogen-activated protein kinase 13-like [K04441; EC 2.7.11.24]
* mapk11 (108931109): mitogen-activated protein kinase 11 [K04441; EC 2.7.11.24]
* mapk12a (108931124): mitogen-activated protein kinase 12-like isoform X1 [K04441; EC 2.7.11.24]
* 108938227: mitogen-activated protein kinase 14A isoform X1 [K04441; EC 2.7.11.24]
* 108939429: mitogen-activated protein kinase 14A-like [K04441; EC 2.7.11.24]
* mapkapk5 (108934823): MAP kinase-activated protein kinase 5 isoform X1 [K04442; EC 2.7.11.1]
* mapkapk2a (108938257): MAP kinase-activated protein kinase 2 [K04443; EC 2.7.11.1]
* 108940276: MAP kinase-activated protein kinase 2-like isoform X1 [K04443; EC 2.7.11.1]
* mapkapk3 (108929806): MAP kinase-activated protein kinase 2-like [K04444; EC 2.7.11.1]
* 108936916: MAP kinase-activated protein kinase 3 isoform X1 [K04444; EC 2.7.11.1]
* rps6ka5 (108922615): ribosomal protein S6 kinase alpha-5 isoform X1 [K04445; EC 2.7.11.1]
* 108924108: ribosomal protein S6 kinase alpha-5-like [K04445; EC 2.7.11.1]
* 108923530: transcription factor AP-1 [K04448]
* jun (108935116): transcription factor AP-1 [K04448]
* 114911311: transcription factor AP-1 [K04448]
* jund (108930532): transcription factor jun-D [K04449]
* atf2 (108920372): cyclic AMP-dependent transcription factor ATF-2 isoform X1 [K04450]
* 108928057: cyclic AMP-dependent transcription factor ATF-2-like isoform X1 [K04450]
* tp53 (108921730): cellular tumor antigen p53 isoform X1 [K04451]
* 108923185: cellular tumor antigen p53-like [K04451]
* ddit3 (108928403): DNA damage-inducible transcript 3 protein [K04452]
* max (108919347): protein max [K04453]
* mef2ca (108930052): MADS-box transcription enhancer factor 2C [K04454]
* mef2cb (108938608): MADS-box transcription enhancer factor 2C [K04454]
* akt1 (108919646): RAC-alpha serine/threonine-protein kinase [K04456; EC 2.7.11.1]
* 108921701: RAC-beta serine\/threonine-protein kinase [K04456; EC 2.7.11.1]
* akt2 (108927252): RAC-beta serine\/threonine-protein kinase-like [K04456; EC 2.7.11.1]
* akt3a (108932833): RAC-gamma serine/threonine-protein kinase [K04456; EC 2.7.11.1]
* 108941968: protein phosphatase 1A-like isoform X1 [K04457; EC 3.1.3.16]
* ptprr (108936605): receptor-type tyrosine-protein phosphatase R [K04458; EC 3.1.3.48]
* 108925559: dual specificity protein phosphatase 7-like [K04459; EC 3.1.3.16, 3.1.3.48]
* dusp2 (108940299): dual specificity protein phosphatase 2 [K04459; EC 3.1.3.16, 3.1.3.48]
* ppp5c (108924690): serine/threonine-protein phosphatase 5 [K04460; EC 3.1.3.16]
* ppm1ba (108918089): protein phosphatase 1B [K04461; EC 3.1.3.16]
* ppm1bb (108931550): protein phosphatase 1B [K04461; EC 3.1.3.16]
* mecom (108922168): histone-lysine N-methyltransferase MECOM isoform X1 [K04462; EC 2.1.1.367]
* map2k5 (108934673): dual specificity mitogen-activated protein kinase kinase 5 isoform X1 [K04463; EC 2.7.12.2]
* mapk7 (108941647): mitogen-activated protein kinase 7 [K04464; EC 2.7.11.24]
* map3k14a (108928263): mitogen-activated protein kinase kinase kinase 14-like [K04466; EC 2.7.11.25]
* 108941583: mitogen-activated protein kinase kinase kinase 14-like [K04466; EC 2.7.11.25]
* chuk (108933554): inhibitor of nuclear factor kappa-B kinase subunit alpha [K04467; EC 2.7.11.10]
* nlk2 (108932104): serine\/threonine-protein kinase NLK [K04468; EC 2.7.11.24]
* nlk1 (108941617): serine\/threonine-protein kinase NLK2-like [K04468; EC 2.7.11.24]
* nfkb2 (108918101): nuclear factor NF-kappa-B p100 subunit-like isoform X1 [K04469]
* 108934893: nuclear factor NF-kappa-B p100 subunit-like isoform X1 [K04469]
* il1b (108932396): interleukin-1 beta [K04519]
* 108940319: interleukin-1 beta-like [K04519]
* 114909774: LOW QUALITY PROTEIN: interleukin-1 beta-like [K04519]
* ins (108934283): insulin [K04526]
* 108919869: insulin receptor-like isoform X1 [K04527; EC 2.7.10.1]
* 108921393: insulin receptor-like [K04527; EC 2.7.10.1]
* 108934033: TGF-beta receptor type-1 isoform X1 [K04674; EC 2.7.11.30]
* tgfbr1b (108935415): TGF-beta receptor type-1-like [K04674; EC 2.7.11.30]
* il1rap (108922149): interleukin 1 receptor accessory protein [K04723]
* myd88 (108934019): myeloid differentiation primary response protein MyD88 [K04729]
* irak1 (108934844): interleukin-1 receptor-associated kinase 1 [K04730; EC 2.7.11.1]
* irak4 (108931599): interleukin-1 receptor-associated kinase 4 [K04733; EC 2.7.11.1]
* rela (108934391): transcription factor p65 [K04735]
* cacna1c (108920904): voltage-dependent L-type calcium channel subunit alpha-1C isoform X1 [K04850]
* cacna1d (108925619): voltage-dependent L-type calcium channel subunit alpha-1D isoform X1 [K04851]
* 108933838: voltage-dependent L-type calcium channel subunit alpha-1D-like isoform X1 [K04851]
* cacna1ea (108919055): voltage-dependent calcium channel R type alpha-1E [K04852]
* 108935228: voltage-dependent calcium channel R type alpha-1E [K04852]
* 108918279: voltage-dependent L-type calcium channel subunit alpha-1D-like [K04853]
* cacna1fb (108934768): voltage-dependent L-type calcium channel subunit alpha-1D-like [K04853]
* cacna1g (108939868): voltage-dependent calcium channel T type alpha-1G [K04854]
* 108927102: voltage-dependent calcium channel T type alpha-1H [K04855]
* cacna1i (108925949): voltage-dependent calcium channel T type alpha-1I [K04856]
* 108927492: voltage-dependent calcium channel T type alpha-1I [K04856]
* 108931184: dihydropyridine-sensitive L-type skeletal muscle calcium channel subunit alpha-1-like [K04857]
* cacna1s (108933625): voltage-dependent L-type calcium channel subunit alpha-1S [K04857]
* cacna2d1 (108921141): voltage-dependent calcium channel subunit alpha-2/delta-1 isoform X1 [K04858]
* 108936376: voltage-dependent calcium channel subunit alpha-2/delta-1-like isoform X1 [K04858]
* cacna2d2a (108925615): voltage-dependent calcium channel subunit alpha-2/delta-2 isoform X1 [K04859]
* 108933831: voltage-dependent calcium channel subunit alpha-2/delta-2-like isoform X1 [K04859]
* cacna2d3a (108925576): voltage-dependent calcium channel subunit alpha-2/delta-3 [K04860]
* 108933830: voltage-dependent calcium channel subunit alpha-2/delta-3-like isoform X1 [K04860]
* cacna2d4a (108920806): voltage-dependent calcium channel subunit alpha-2/delta-4 [K04861]
* 108919588: voltage-dependent L-type calcium channel subunit beta-1 isoform X5 [K04862]
* 108941755: voltage-dependent L-type calcium channel subunit beta-1-like isoform X1 [K04862]
* cacnb2a (108937087): voltage-dependent L-type calcium channel subunit beta-2 isoform X2 [K04863]
* cacnb3a (108918540): voltage-dependent L-type calcium channel subunit beta-3 isoform X1 [K04864]
* 108939151: voltage-dependent L-type calcium channel subunit beta-3-like [K04864]
* cacnb4 (108930040): voltage-dependent L-type calcium channel subunit beta-4 isoform X1 [K04865]
* 108936607: voltage-dependent L-type calcium channel subunit beta-4-like isoform X2 [K04865]
* 108936736: voltage-dependent calcium channel gamma-1 subunit-like [K04866]
* 108939957: voltage-dependent calcium channel gamma-1 subunit-like [K04866]
* 108928828: voltage-dependent calcium channel gamma-2 subunit [K04867]
* cacng2b (108930674): voltage-dependent calcium channel gamma-2 subunit-like [K04867]
* cacng3 (108926653): voltage-dependent calcium channel gamma-3 subunit [K04868]
* 108937227: voltage-dependent calcium channel gamma-3 subunit-like [K04868]
* 108936727: voltage-dependent calcium channel gamma-4 subunit-like [K04869]
* cacng4b (108939979): voltage-dependent calcium channel gamma-4 subunit [K04869]
* cacng5 (108939967): voltage-dependent calcium channel gamma-5 subunit [K04870]
* cacng6b (108924817): voltage-dependent calcium channel gamma-6 subunit [K04871]
* cacng7b (108924780): voltage-dependent calcium channel gamma-7 subunit-like [K04872]
* 108931764: voltage-dependent calcium channel gamma-7 subunit-like isoform X1 [K04872]
* cacng8b (108924502): voltage-dependent calcium channel gamma-4 subunit-like [K04873]
* 108931757: voltage-dependent calcium channel gamma-4 subunit-like isoform X1 [K04873]
* erbb2 (108919192): receptor tyrosine-protein kinase erbB-2 [K05083; EC 2.7.10.1]
* 108922533: receptor tyrosine-protein kinase erbB-2-like [K05083; EC 2.7.10.1]
* erbb3a (108918450): receptor tyrosine-protein kinase erbB-3-like isoform X1 [K05084; EC 2.7.10.1]
* 108939044: receptor tyrosine-protein kinase erbB-3-like [K05084; EC 2.7.10.1]
* 108922269: receptor tyrosine-protein kinase erbB-4-like isoform X1 [K05085; EC 2.7.10.1]
* erbb4 (108928922): receptor tyrosine-protein kinase erbB-4 isoform X1 [K05085; EC 2.7.10.1]
* igf1ra (108926605): insulin-like growth factor 1 receptor isoform X1 [K05087; EC 2.7.10.1]
* 108941092: insulin-like growth factor 1 receptor [K05087; EC 2.7.10.1]
* pdgfrb (108936824): LOW QUALITY PROTEIN: platelet-derived growth factor receptor beta [K05089; EC 2.7.10.1]
* csf1rb (108934464): macrophage colony-stimulating factor 1 receptor 1-like [K05090; EC 2.7.10.1]
* csf1ra (108936825): macrophage colony-stimulating factor 1 receptor isoform X1 [K05090; EC 2.7.10.1]
* kita (108922805): mast/stem cell growth factor receptor Kit isoform X1 [K05091; EC 2.7.10.1]
* flt3 (108939670): receptor-type tyrosine-protein kinase FLT3 isoform X3 [K05092; EC 2.7.10.1]
* fgfr2 (108925828): fibroblast growth factor receptor 2 isoform X1 [K05093; EC 2.7.10.1]
* fgfr3 (108920925): fibroblast growth factor receptor 3 isoform X1 [K05094; EC 2.7.10.1]
* fgfr4 (108920074): fibroblast growth factor receptor 4 [K05095; EC 2.7.10.1]
* kdrl (108923129): vascular endothelial growth factor receptor kdr-like [K05096; EC 2.7.10.1]
* 108929000: vascular endothelial growth factor receptor kdr-like isoform X1 [K05096; EC 2.7.10.1]
* flt1 (108939599): vascular endothelial growth factor receptor 1 isoform X1 [K05096; EC 2.7.10.1]
* flt4 (108930359): vascular endothelial growth factor receptor 3 isoform X1 [K05097; EC 2.7.10.1]
* kdr (108922800): vascular endothelial growth factor receptor 2 isoform X1 [K05098; EC 2.7.10.1]
* 108918795: hepatocyte growth factor receptor-like isoform X3 [K05099; EC 2.7.10.1]
* met (108931650): hepatocyte growth factor receptor-like [K05099; EC 2.7.10.1]
* 108928184: ephrin type-A receptor 2-like [K05103; EC 2.7.10.1]
* epha2 (108933912): ephrin type-A receptor 2 [K05103; EC 2.7.10.1]
* ret (108932773): proto-oncogene tyrosine-protein kinase receptor Ret [K05126; EC 2.7.10.1]
* vegfba (108925295): vascular endothelial growth factor B isoform X1 [K05448]
* vegfab (108929118): vascular endothelial growth factor A isoform X1 [K05448]
* 108937353: vascular endothelial growth factor A-A-like isoform X1 [K05448]
* vegfc (108924324): vascular endothelial growth factor C [K05449]
* vegfd (108933059): vascular endothelial growth factor D isoform X1 [K05449]
* 108934253: vascular endothelial growth factor C-like [K05449]
* 108936764: vascular endothelial growth factor C-like [K05449]
* pdgfc (108924448): platelet-derived growth factor C [K05450]
* pdgfc (108930808): platelet-derived growth factor C-like [K05450]
* pdgfd (108932118): platelet-derived growth factor D isoform X1 [K05450]
* gdnfa (108934147): glial cell line-derived neurotrophic factor [K05452]
* gdnfb (108938067): glial cell line-derived neurotrophic factor-like isoform X1 [K05452]
* csf1a (108938164): macrophage colony-stimulating factor 1 isoform X1 [K05453]
* igf1 (108931632): insulin-like growth factor I isoform X1 [K05459]
* igf3 (114909159): insulin-like growth factor I [K05459]
* hgf (108921145): LOW QUALITY PROTEIN: hepatocyte growth factor [K05460]
* 108936428: hepatocyte growth factor-like [K05460]
* 108918641: kit ligand-like isoform X1 [K05461]
* kitlga (108931332): kit ligand isoform X1 [K05461]
* 108924052: ephrin-A3-like isoform X1 [K05462]
* efna1b (108925817): ephrin-A1-like isoform X1 [K05462]
* efna4 (108925829): ephrin-A4-like [K05462]
* efna2b (108930569): ephrin-A2 [K05462]
* 108932018: ephrin-A5-like [K05462]
* efna5b (108938658): ephrin-A5 isoform X1 [K05462]
* 108942464: ephrin-A1-like [K05462]
* 108942504: ephrin-A3-like [K05462]
* 108942522: ephrin-A4-like [K05462]
* angpt1 (108921993): angiopoietin-1 isoform X1 [K05465]
* angpt2a (108932687): angiopoietin-2 [K05466]
* angpt2b (108938883): angiopoietin-2-like isoform X1 [K05466]
* 108920196: M-phase inducer phosphatase 2 [K05866; EC 3.1.3.48]
* ppp3r1b (108933759): calcineurin subunit B type 1-like [K06268]
* ikbkb (108920198): inhibitor of nuclear factor kappa-B kinase subunit beta [K07209; EC 2.7.11.10]
* ikbkg (108918214): NF-kappa-B essential modulator-like isoform X1 [K07210]
* 108939062: NF-kappa-B essential modulator-like isoform X1 [K07210]
* kras (108926679): GTPase KRas isoform X1 [K07827]
* 108933921: GTPase KRas-like [K07827]
* 108941738: GTPase HRas-like [K07827]
* 114909046: GTPase KRas-like [K07827]
* nras (108928283): GTPase NRas isoform X1 [K07828]
* 108934552: Ras-related protein R-Ras2 [K07830]
* rras2 (108939317): Ras-related protein R-Ras2 [K07830]
* rras (108941689): Ras-related protein R-Ras2 [K07830]
* 108941969: ras-related protein M-Ras isoform X1 [K07831]
* 108920959: Ras-related protein Rap-1B [K07836]
* rap1b (108936546): Ras-related protein Rap-1B [K07836]
* rac3 (108940081): Ras-related C3 botulinum toxin substrate 3 [K07861]
* rapgef2b (108924469): Rap guanine nucleotide exchange factor 2 [K08018]
* 108930833: Rap guanine nucleotide exchange factor 2 [K08018]
* nf1a (108932361): neurofibromin 1 [K08052]
* rasa2 (108932383): Ras GTPase-activating protein 2 [K08053]
* tgfa (108920173): protransforming growth factor alpha [K08774]
* araf (108931249): serine\/threonine-protein kinase A-Raf isoform X1 [K08845; EC 2.7.11.1]
* ereg (108938403): proepiregulin [K09784]
* rasgrf2b (108938999): Ras-specific guanine nucleotide-releasing factor 2 [K12326]
* rasgrp2 (108934392): RAS guanyl-releasing protein 2 [K12361]
* rasgrp3 (108918082): ras guanyl-releasing protein 3 [K12362]
* 108924734: transforming growth factor beta-1 proprotein-like [K13375]
* 108933453: transforming growth factor beta-1 proprotein-like [K13375]
* tgfb5 (108925415): transforming growth factor beta-2 proprotein-like [K13376]
* tgfb2 (108929121): transforming growth factor beta-2 proprotein [K13376]
* tgfb3 (108930719): transforming growth factor beta-3 proprotein [K13377]
* 108936661: transforming growth factor beta-3 proprotein-like [K13377]
* 108934699: insulin-like growth factor II [K13769]
* igf2b (108942432): insulin-like growth factor II [K13769]
* 108927995: cytosolic phospholipase A2 [K16342; EC 3.1.1.4]
* 108927996: cytosolic phospholipase A2 [K16342; EC 3.1.1.4]
* pla2g4aa (108935146): cytosolic phospholipase A2 [K16342; EC 3.1.1.4]
* 108937528: cytosolic phospholipase A2 [K16342; EC 3.1.1.4]
* pla2g4f.1 (108942720): cytosolic phospholipase A2 [K16342; EC 3.1.1.4]
* 114909784: cytosolic phospholipase A2 [K16342; EC 3.1.1.4]
* 114909785: cytosolic phospholipase A2 [K16342; EC 3.1.1.4]
* 114909787: cytosolic phospholipase A2 [K16342; EC 3.1.1.4]
* 114910935: cytosolic phospholipase A2 [K16342; EC 3.1.1.4]
* 114910936: cytosolic phospholipase A2 [K16342; EC 3.1.1.4]
* 114910937: cytosolic phospholipase A2 [K16342; EC 3.1.1.4]
* rps6ka4 (108925449): ribosomal protein S6 kinase alpha-4-like isoform X1 [K16510; EC 2.7.11.1]
* pgfb (108941445): placenta growth factor isoform X2 [K16859]
* 108926313: nuclear factor of activated T-cells, cytoplasmic 3 [K17333]
* nfatc3 (108928315): nuclear factor of activated T-cells, cytoplasmic 3 [K17333]
* map3k21 (108932912): mitogen-activated protein kinase kinase kinase 21-like isoform X1 [K17534; EC 2.7.11.25]
* dusp3a (108934726): dual specificity protein phosphatase 3 [K17614; EC 3.1.3.16, 3.1.3.48]
* dusp3b (108941753): dual specificity protein phosphatase 3 [K17614; EC 3.1.3.16, 3.1.3.48]
* 108934665: tyrosine-protein phosphatase non-receptor type 5-like [K18018; EC 3.1.3.48]
* ptpn7 (108931254): tyrosine-protein phosphatase non-receptor type 7 [K18019; EC 3.1.3.48]
* fgf1a (108936823): fibroblast growth factor 1 isoform X1 [K18496]
* fgf2 (108938772): fibroblast growth factor 2 [K18497]
* 108927032: protein kinase C beta type isoform X1 [K19662; EC 2.7.11.13]
* 108937416: protein kinase C beta type isoform X1 [K19662; EC 2.7.11.13]
* prkcg (108924427): protein kinase C alpha type-like [K19663; EC 2.7.11.13]
* dusp10 (108929417): dual specificity protein phosphatase 10 [K20216; EC 3.1.3.16, 3.1.3.48]
* dusp1 (108931840): dual specificity protein phosphatase 1 [K21278; EC 3.1.3.16, 3.1.3.48]
* 108931441: dual specificity protein phosphatase 6 [K21946; EC 3.1.3.16, 3.1.3.48]
* fgf23 (108918740): fibroblast growth factor 23 [K22428]
* 108931425: uncharacterized protein LOC108931425 [K22428]
* fgf21 (108923927): fibroblast growth factor 21-like [K22429]
* 108941625: fibroblast growth factor 21-like [K22429]
* 108939257: fibroblast growth factor 19-like [K22603]
* fgf19 (108940897): fibroblast growth factor 19 [K22603]
* nrtn (108930566): neurturin [K25414]
* nrtn (114909461): neurturin [K25414]
* artn (108923729): neurturin-like [K25415]
* pspn (108927510): persephin [K25416]
